L-kynurenine degradation in Leifsonia aquatica

Class: Amino-acid degradation. Proteins placed by automatic annotation (unreviewed entries).

Sub-pathway: L-alanine and anthranilate from L-kynurenine
Step 1 of 1: kynureninase (EC 3.7.1.3). Genes: FHX33_003514 (A0A7W4YJT1)
  3-hydroxy-L-kynurenine + H2O = 3-hydroxyanthranilate + L-alanine + H(+) [RHEA:25143]
  L-kynurenine + H2O = anthranilate + L-alanine + H(+) [RHEA:16813]
